Organism: Quisquiliibacterium transsilvanicum. Proteins placed by automatic annotation (unreviewed entries).

Sub-pathway: (R)-lactate from methylglyoxal
Step 1 of 2: lactoylglutathione lyase (EC 4.4.1.5). Genes: HNQ70_001570 (A0A7W8HHY9)
  (R)-S-lactoylglutathione = methylglyoxal + glutathione [RHEA:19069]
Step 2 of 2: hydroxyacylglutathione hydrolase (EC 3.1.2.6). Genes: gloB (HNQ70_001111, A0A7W8M7Z7)
  an S-(2-hydroxyacyl)glutathione + H2O = a 2-hydroxy carboxylate + glutathione + H(+) [RHEA:21864]

Pathway: methylglyoxal degradation (secondary metabolite metabolism) in Quisquiliibacterium transsilvanicum.
